Ectoine biosynthesis in Halomonas ventosae

Class: Amine and polyamine biosynthesis. Proteins placed by automatic annotation (unreviewed entries).

Sub-pathway: L-ectoine from L-aspartate 4-semialdehyde
Step 1 of 3: diaminobutyrate--2-oxoglutarate transaminase (EC 2.6.1.76). Genes: BCL64_1085 (A0A2T0VLU9), DFO68_10363 (A0A4R6HWQ8)
  L-2,4-diaminobutanoate + 2-oxoglutarate = L-aspartate 4-semialdehyde + L-glutamate [RHEA:11160]
Step 2 of 3: diaminobutyrate acetyltransferase (EC 2.3.1.178). Genes: ectA (BCL64_1086, A0A2T0VLT9), ectA (DFO68_10364, A0A4R6HYM4)
  L-2,4-diaminobutanoate + acetyl-CoA = (2S)-4-acetamido-2-aminobutanoate + CoA + H(+) [RHEA:16901]
Step 3 of 3: ectoine synthase (EC 4.2.1.108). Genes: ectC (BCL64_1084, A0A2T0VM51), ectC (DFO68_10362, A0A4V3C1D0)
  (2S)-4-acetamido-2-aminobutanoate = L-ectoine + H2O [RHEA:17281]
